L-glutamate degradation via mesaconate pathway in Morganella morganii subsp. morganii KT

Class: Amino-acid degradation. Proteins placed by automatic annotation (unreviewed entries).

Sub-pathway: acetate and pyruvate from L-glutamate
Step 1 of 4: methylaspartate mutase (EC 5.4.99.1). Genes: glmS (MU9_1020, J7TES9), glmE (MU9_1022, J7U8U7)
  (2S,3S)-3-methyl-L-aspartate = L-glutamate [RHEA:12857]
Step 2 of 4: methylaspartate ammonia-lyase (EC 4.3.1.2). Genes: MU9_1023 (J7SKT7)
  (2S,3S)-3-methyl-L-aspartate = mesaconate + NH4(+) [RHEA:12829]
